One subsystem of EMBL GEMs Oceanisphaera profunda SM1222, a genome-scale metabolic model of Oceanisphaera profunda SM1222: 4 reactions and 2 genes.
The model file names no subsystems; reactions are grouped by the subsystem or pathway that their identifiers have in BiGG, VMH, KEGG or MetaCyc, so a group may be only a fragment of its pathway.

reaction | equation | compartment | EC | gene rule | PMID
4 hydroxyphenylacetate 3 monooxygenase FADH2 | FADH2 + O2 + 4-Hydroxyphenylacetate => FAD + H2O + 3-4-Dihydroxyphenylacetate | cytosol | 1.14.14.9 | WP_087036080.1 | -
3 4 dihydroxyphenylacetate 2 3 dioxygenase | O2 + 3-4-Dihydroxyphenylacetate => H+ + 2-Hydroxy-5-carboxymethylmuconate-Semialdehyde | cytosol | 1.13.11.15 | - | -
4 hydroxyphenylacetate 3 monooxygenase nadh | H+ + NADH + O2 + 4-Hydroxyphenylacetate => H2O + NAD+ + 3-4-Dihydroxyphenylacetate | cytosol | 1.14.14.9 | WP_087036080.1 | -
5 carboxy 2 oxohept 3 enedioate decarboxylation | H+ + 5-Carboxy-2-oxohept-3-enedioate => CO2 + 2-Hydroxyhepta-2-4-dienedioate | cytosol | - | WP_087034336.1 | -

Subsystem: 4 hydroxyphenylacetate catabolism